# Selenocompound metabolism - Lethenteron reissneri (Far Eastern brook lamprey)
KEGG pathway lrj00450
Organism: Lethenteron reissneri (Far Eastern brook lamprey) (Eukaryotes > Animals > other Vertebrates > Jawless fishes)
Genes are placed on KEGG's reference pathway by orthology. The organism may not use every step.
Class: Metabolism > Metabolism of other amino acids

[Reactions]
* L-Selenocysteine => L-Alanine + Hydrogen selenide. L-Selenocysteine + Reduced acceptor <=> Hydrogen selenide + L-Alanine + Acceptor (R03599, EC 4.4.1.16). Catalysed by selenocysteine lyase: 133342828, 133342830.
* Hydrogen selenide => Selenophosphoric acid. ATP + Hydrogen selenide + H2O <=> AMP + Selenophosphoric acid + Orthophosphate (R03595, EC 2.7.9.3). Catalysed by selenide, water dikinase: 133342686.
* O-Phosphoseryl-tRNA(Sec) + Selenophosphoric acid => L-Selenocysteinyl-tRNA(Sec). O-Phosphoseryl-tRNA(Sec) + Selenophosphoric acid + H2O <=> L-Selenocysteinyl-tRNA(Sec) + 2 Orthophosphate (R08224, EC 2.9.1.2). Catalysed by O-phospho-L-seryl-tRNASec:L-selenocysteinyl-tRNA synthase: SEPSECS (133340474).
* Selenate => Adenylyl selenate. ATP + Selenate <=> Diphosphate + Adenylyl selenate (R04929, EC 2.7.7.4). Catalysed by 3'-phosphoadenosine 5'-phosphosulfate synthase: 133359479, 133359668.
* Se-Methyl-L-selenocysteine => Methaneselenol. Se-Methyl-L-selenocysteine + H2O <=> Pyruvate + Ammonia + Methaneselenol (R09366, EC 4.4.1.1). Catalysed by cystathionine gamma-lyase: 133346339, 133361634.
* Selenohomocysteine => L-Selenomethionine. Selenohomocysteine + 5-Methyltetrahydropteroyltri-L-glutamate <=> L-Selenomethionine + Tetrahydropteroyltri-L-glutamate (R09365, EC 2.1.1.13). Catalysed by 5-methyltetrahydrofolate--homocysteine methyltransferase: MTR (133339003).
* L-Selenomethionine => Methaneselenol. L-Selenomethionine + H2O <=> Methaneselenol + Ammonia + 2-Oxobutanoate (R04770, EC 4.4.1.1). Catalysed by cystathionine gamma-lyase: 133346339, 133361634.
* L-Selenomethionine => Selenomethionyl-tRNA(Met). ATP + L-Selenomethionine + tRNA(Met) <=> AMP + Diphosphate + Selenomethionyl-tRNA(Met) (R04773, EC 6.1.1.10). Catalysed by methionyl-tRNA synthetase: MARS2 (133343034), MARS1 (133358262).
* Selenite => Hydrogen selenide. Hydrogen selenide + 3 NADP+ + 3 H2O <=> Selenite + 3 NADPH + 5 H+ (R03596, EC 1.8.1.9). Catalysed by thioredoxin reductase (NADPH): 133355659.
* Methylselenic acid => Methaneselenol. 2 NADPH + 2 H+ + Methylselenic acid <=> 2 NADP+ + 2 H2O + Methaneselenol (R09372, EC 1.8.1.9). Catalysed by thioredoxin reductase (NADPH): 133355659.
